ccrgem Chondrus 1.3: TCA cycle I (prokaryotic)
Organism: Chondrus crispus
9 reactions and 26 genes.

reaction | equation | compartment | EC | gene rule | PMID
succinate dehydrogenase (Complex II) flavoprotein subunit precursor | an electron-transfer quinone + succinate -> an electron-transfer quinol + fumarate | cytosol | - | (CHC_T00008943001_1) or (CHC_T00007584001_1) or (CHC_T00007286001_1) or (CHC_T00006990001_1) or (CHC_T00001817001_1) or (CHC_T00008943001) | -
fumarate hydratase precursor | (S)-malate <-> fumarate + H2O | cytosol | - | (CHC_T00008951001_1) or (CHC_T00008951001) | -
malate dehydrogenase, mitochondrial precursor | (S)-malate + NAD+ <-> H+ + NADH + oxaloacetate | cytosol | - | (CHC_T00009350001_1) or (CHC_T00008600001_1) or (CHC_T00008733001_1) or (CHC_T00009173001_1) or (CHC_T00009292001_1) or (CHC_T00008733001) | -
Citrate oxaloacetate-lyase ((pro-3S)-CH2COO- -> acetyl-CoA) | H2O + acetyl-CoA + oxaloacetate -> citrate + CoA + H+ | cytosol | - | CHC_T00007817001_1 | -
Aconitate hydratase, mitochondrial | citrate <-> H2O + cis-aconitate | cytosol | - | (CHC_T00008781001_1) or (CHC_T00009087001_1) or (CHC_T00008781001) | -
cis-aconitate hydratase | H2O + cis-aconitate <-> D-threo-isocitrate | cytosol | - | (CHC_T00008781001_1) or (CHC_T00009087001_1) or (CHC_T00008781001) | -
IDH (ambiguous) | NADP+ + D-threo-isocitrate <-> NADPH + 2-oxoglutarate + CO2 | cytosol | - | CHC_T00009580001_1 | -
2-oxoglutarate dehydrogenase complex | NAD+ + 2-oxoglutarate + CoA -> NADH + succinyl-CoA + CO2 | cytosol | - | (CHC_T00008441001_1) or (CHC_T00010287001_1) or (CHC_T00008312001_1) or (CHC_T00008312001) or (CHC_T00008441001) | -
Succinate:CoA ligase (ADP-forming) | ATP + CoA + succinate <-> ADP + phosphate + succinyl-CoA | cytosol | - | (CHC_T00008602001_1) or (CHC_T00009212001_1) | -

Genes: CHC_T00008943001_1, CHC_T00007584001_1, CHC_T00007286001_1, CHC_T00006990001_1, CHC_T00001817001_1, CHC_T00008943001, CHC_T00009350001_1, CHC_T00008600001_1, CHC_T00008733001_1, CHC_T00009173001_1, CHC_T00009292001_1, CHC_T00008733001, CHC_T00008781001_1, CHC_T00009087001_1, CHC_T00008781001, CHC_T00008441001_1, CHC_T00010287001_1, CHC_T00008312001_1, CHC_T00008312001, CHC_T00008441001, CHC_T00009580001_1, CHC_T00008951001_1, CHC_T00008951001, CHC_T00007817001_1, CHC_T00008602001_1, CHC_T00009212001_1